A KEGG organism pathway
Organism: Marmota marmota marmota (Alpine marmot) (Eukaryotes > Animals > Mammals > Rodents)
Genes are placed on KEGG's reference pathway by orthology. The organism may not use every step.

Genes:
Polr1a (107159739): DNA-directed RNA polymerase I subunit RPA1 isoform X1 [K02999; EC 2.7.7.6]
Polr1h (107160864): DNA-directed RNA polymerase I subunit RPA12 [K03000]
Polr1b (107154159): DNA-directed RNA polymerase I subunit RPA2 isoform X1 [K03002; EC 2.7.7.6]
Polr1f (107152629): DNA-directed RNA polymerase I subunit RPA43 [K03004]
Polr1e (107147787): DNA-directed RNA polymerase I subunit RPA49 [K03005]
Polr2a (107157993): DNA-directed RNA polymerase II subunit RPB1 [K03006; EC 2.7.7.6]
Polr2l (107142300): LOW QUALITY PROTEIN: DNA-directed RNA polymerases I, II, and III subunit RPABC5 [K03007]
107142368: DNA-directed RNA polymerases I, II, and III subunit RPABC4 [K03009]
Polr2k (107142833): DNA-directed RNA polymerases I, II, and III subunit RPABC4 [K03009]
107144950: DNA-directed RNA polymerases I, II, and III subunit RPABC4-like [K03009]
107154336: DNA-directed RNA polymerases I, II, and III subunit RPABC4-like [K03009]
Polr2b (107139257): DNA-directed RNA polymerase II subunit RPB2 isoform X1 [K03010; EC 2.7.7.6]
107149608: LOW QUALITY PROTEIN: DNA-directed RNA polymerase II subunit RPB2-like [K03010; EC 2.7.7.6]
Polr2c (107144829): DNA-directed RNA polymerase II subunit RPB3 [K03011]
Polr2d (107136797): DNA-directed RNA polymerase II subunit RPB4 isoform X2 [K03012]
107149293: DNA-directed RNA polymerase II subunit RPB4-like [K03012]
Polr2e (107157238): DNA-directed RNA polymerases I, II, and III subunit RPABC1 isoform X1 [K03013]
Polr2f (107139869): DNA-directed RNA polymerases I, II, and III subunit RPABC2 isoform X1 [K03014]
Polr2g (107135931): DNA-directed RNA polymerase II subunit RPB7 [K03015]
107145597: DNA-directed RNA polymerases I, II, and III subunit RPABC3-like [K03016]
Polr2h (107154327): DNA-directed RNA polymerases I, II, and III subunit RPABC3 [K03016]
Polr2i (107151820): DNA-directed RNA polymerase II subunit RPB9 [K03017]
Polr3a (107158135): DNA-directed RNA polymerase III subunit RPC1 isoform X2 [K03018; EC 2.7.7.6]
Polr3k (125612320): DNA-directed RNA polymerase III subunit RPC11 [K03019]
107140958: DNA-directed RNA polymerases I and III subunit RPAC2 [K03020]
Polr3b (107139932): DNA-directed RNA polymerase III subunit RPC2 isoform X1 [K03021; EC 2.7.7.6]
Polr3h (107155845): DNA-directed RNA polymerase III subunit RPC8 [K03022]
Polr3c (107160406): DNA-directed RNA polymerase III subunit RPC3 [K03023]
Polr3g (107147676): DNA-directed RNA polymerase III subunit RPC7 [K03024]
Polr3gl (107160386): DNA-directed RNA polymerase III subunit RPC7 [K03024]
Polr3f (107140219): DNA-directed RNA polymerase III subunit RPC6 [K03025]
Polr3d (107153934): DNA-directed RNA polymerase III subunit RPC4 [K03026]
Polr1c (107143945): DNA-directed RNA polymerases I and III subunit RPAC1 [K03027]
Polr3e (107146857): DNA-directed RNA polymerase III subunit RPC5 [K14721]
Polr2m (125610327): DNA-directed RNA polymerase II subunit GRINL1A [K21987]
Crcp (107147011): DNA-directed RNA polymerase III subunit RPC9 [K25304]
Polr1g (107151349): DNA-directed RNA polymerase I subunit RPA34 [K25436]

This pathway is RNA polymerase - Marmota marmota marmota (Alpine marmot).
KEGG pathway mmma03020
Class: Genetic Information Processing > Transcription
